Glycerolipid metabolism - Spiroplasma taiwanense
KEGG pathway stai00561
Organism: Spiroplasma taiwanense (Prokaryotes > Bacteria > Mycoplasmatota > Spiroplasma)
Projected from a reference pathway through KEGG orthologs, so not all of it need apply to this organism.
Class: Metabolism > Lipid metabolism

Reactions:
  1-Acyl-sn-glycerol 3-phosphate => Phosphatidate. Phosphatidate + CoA <=> 1-Acyl-sn-glycerol 3-phosphate + Acyl-CoA (R02241, EC 2.3.1.51). Catalysed by 1-acyl-sn-glycerol-3-phosphate acyltransferase: plsC (STAIW_v1c08470).
  Glycerol => sn-Glycerol 3-phosphate. ATP + Glycerol <=> ADP + sn-Glycerol 3-phosphate (R00847, EC 2.7.1.30). Catalysed by glycerol kinase: glpK (STAIW_v1c07520).
  Acyl phosphate + sn-Glycerol 3-phosphate => 1-Acyl-sn-glycerol 3-phosphate. Acyl phosphate + sn-Glycerol 3-phosphate <=> 1-Acyl-sn-glycerol 3-phosphate + Orthophosphate (R12241, EC 2.3.1.275). Catalysed by acyl phosphate:glycerol-3-phosphate acyltransferase: plsY (STAIW_v1c06320).
  Acyl-[acyl-carrier protein] => Acyl phosphate. Acyl-[acyl-carrier protein] + Orthophosphate <=> Acyl phosphate + Acyl-carrier protein (R12240, EC 2.3.1.274). Catalysed by phosphate acyltransferase: plsX (STAIW_v1c09300).
